Organism: Sphaerimonospora thailandensis. Proteins placed by automatic annotation (unreviewed entries).

Sub-pathway: D-glyceraldehyde 3-phosphate and glycerone phosphate from D-glucose
Step 2 of 4: glucose-6-phosphate isomerase (EC 5.3.1.9). Genes: pgi (Mth01_22810, A0A8J3R7S5)
  alpha-D-glucose 6-phosphate = beta-D-fructose 6-phosphate [RHEA:11816]
Step 3 of 4: diphosphate--fructose-6-phosphate 1-phosphotransferase (EC 2.7.1.90). Genes: pfkA1 (Mth01_03880, A0A8J3VXQ2)
  beta-D-fructose 6-phosphate + diphosphate = beta-D-fructose 1,6-bisphosphate + phosphate + H(+) [RHEA:13613]
Step 4 of 4: fructose-bisphosphate aldolase (EC 4.1.2.13). Genes: fbaA (Mth01_55010, A0A8J3W2I4)
  beta-D-fructose 1,6-bisphosphate = D-glyceraldehyde 3-phosphate + dihydroxyacetone phosphate [RHEA:14729]

Sub-pathway: D-glyceraldehyde 3-phosphate from glycerone phosphate
Step 1 of 1: triose-phosphate isomerase (EC 5.3.1.1). Genes: tpiA (Mth01_22670, A0A8J3R9T4)
  D-glyceraldehyde 3-phosphate = dihydroxyacetone phosphate [RHEA:18585]

Sub-pathway: pyruvate from D-glyceraldehyde 3-phosphate
Step 2 of 5: phosphoglycerate kinase (EC 2.7.2.3). Genes: pgk (Mth01_22660, A0A8J3R7R5)
  (2R)-3-phosphoglycerate + ATP = (2R)-3-phospho-glyceroyl phosphate + ADP [RHEA:14801]
Step 3 of 5: phosphoglycerate mutase (2,3-diphosphoglycerate-dependent) (EC 5.4.2.11); phosphoglycerate mutase (2,3-diphosphoglycerate-independent) (EC 5.4.2.12). Genes: gpmI (Mth01_44760, A0A8J3RH30), gpmA (Mth01_17960, A0A8J3VZ07)
  (2R)-2-phosphoglycerate = (2R)-3-phosphoglycerate [RHEA:15901]
Step 4 of 5: phosphopyruvate hydratase (EC 4.2.1.11). Genes: eno1 (Mth01_41450, A0A8J3RDK2)
  (2R)-2-phosphoglycerate = phosphoenolpyruvate + H2O [RHEA:10164]
Step 5 of 5: pyruvate kinase (EC 2.7.1.40). Genes: Mth01_05500 (A0A8J3VXB6)
  pyruvate + ATP = phosphoenolpyruvate + ADP + H(+) [RHEA:18157]

Pathway: glycolysis (carbohydrate degradation) in Sphaerimonospora thailandensis.
